Methionine and cysteine metabolism in Shuttleworthia satelles DSM 14600
Subsystem of AGORA2 Shuttleworthia satelles DSM 14600, a genome-scale metabolic model of Shuttleworthia satelles DSM 14600, version 2.01. It holds 12 reactions and 13 genes.

reaction | equation | compartment | EC | gene rule | PMID
AHC: Adenosylhomocysteinase | S-Adenosyl-L-homocysteine + H2O <=> Adenosine + L-homocysteine | cytosol | 3.3.1.1 | GCWU000342_RS05910 | -
AHSERL3: O-Acetyl-L-homoserine acetate-lyase | O-Acetyl-L-homoserine + Reduced thioredoxin + thiosulfate(2-) <=> Acetate + H+ + L-homocysteine + Sulfite + Oxidized thioredoxin | cytosol | 2.5.1.49 | GCWU000342_RS10220 or GCWU000342_RS04055 or GCWU000342_RS08590 | -
CYSS3r: cysteine synthase (Thiosulfate) | O-Acetyl-L-serine + Reduced thioredoxin + thiosulfate(2-) <=> Acetate + L-cysteine + H+ + Sulfite + Oxidized thioredoxin | cytosol | 2.5.1.47 | GCWU000342_RS04065 | -
METSr: 5-MethyltetrahydrofolateL-homocysteine S-methyltransferase | 5-Methyltetrahydrofolate + L-homocysteine <=> H+ + L-methionine + 5,6,7,8-Tetrahydrofolate | cytosol | 2.1.1.13 | GCWU000342_RS08700 or GCWU000342_RS08695 | -
METAT: Methionine Adenosyltransferase | ATP + H2O + L-methionine => S-Adenosyl-L-methionine + phosphate + Diphosphate | cytosol | 2.5.1.6 | GCWU000342_RS07890 | -
AHCYSNS_r: S-adenosylhomocysteine nucleosidase reversible | S-Adenosyl-L-homocysteine + H2O <=> Adenine + S-Ribosyl-L-homocysteine | cytosol | 3.2.2.9 | GCWU000342_RS00440 and GCWU000342_RS00440 | -
AHSERL2: O-acetylhomoserine (thiol)-lyase | O-Acetyl-L-homoserine + Hydrogen sulfide => Acetate + H+ + L-homocysteine | cytosol | 2.5.1.49 | GCWU000342_RS04055 or GCWU000342_RS10220 or GCWU000342_RS08590 | -
HSST: homoserine O-succinyltransferase | L-homoserine + Succinyl-CoA => CoA + O-Succinyl-L-homoserine | cytosol | 2.3.1.46 | GCWU000342_RS01630 | -
SHSL2: O-succinylhomoserine lyase (H2S), irreversible | Hydrogen sulfide + O-Succinyl-L-homoserine => H+ + L-homocysteine + Succinate | cytosol | 4.2.99.9 | GCWU000342_RS08590 or GCWU000342_RS10220 or GCWU000342_RS04055 | -
SERATi: Serine acetyltransferase (EC 2.3.1.30) | Acetyl-CoA + L-serine => O-Acetyl-L-serine + CoA | cytosol | 2.3.1.30 | GCWU000342_RS00555 | -
CYSS: cysteine synthase | O-Acetyl-L-serine + Hydrogen sulfide => Acetate + L-cysteine + H+ | cytosol | 2.5.1.47 | GCWU000342_RS04065 | -
r0060: L-Serine Ammonia-Lyase Ec:4.3.1.17 | L-serine => Ammonium + Pyruvate | cytosol | 4.3.1.17 | GCWU000342_RS03020 and GCWU000342_RS03025 | -